Pyridoxal 5'-phosphate salvage in Corallococcus aberystwythensis

Class: Cofactor metabolism. Proteins placed by automatic annotation (unreviewed entries).

Other members. Genes: pdxH (D7W81_12090, A0A3A8QJ09)
